# Chloroalkane and chloroalkene degradation - Mycobacterium spongiae
KEGG pathway mspg00625
Organism: Mycobacterium spongiae (Prokaryotes > Bacteria > Actinomycetota > Mycobacterium)
Projected from a reference pathway through KEGG orthologs, so not all of it need apply to this organism.
Class: Metabolism > Xenobiotics biodegradation and metabolism

Reactions
1,2-Dichloroethane => 2-Chloroethanol. 1,2-Dichloroethane + H2O <=> 2-Chloroethanol + Hydrochloric acid (R05284, EC 3.8.1.5). Catalysed by haloalkane dehalogenase: F6B93_08815, F6B93_11210, F6B93_14305, F6B93_21510.
Chloroacetaldehyde => Chloroacetic acid. Chloroacetaldehyde + NAD+ + H2O <=> Chloroacetic acid + NADH + H+ (R05286, EC 1.2.1.3). Catalysed by aldehyde dehydrogenase (NAD+): F6B93_01355, F6B93_01810, F6B93_02445, F6B93_15945, F6B93_16980, F6B93_19900.
Chloroacetic acid => Glycolate. Chloroacetic acid + H2O <=> Glycolate + Hydrochloric acid (R05287, EC 3.8.1.2). Catalysed by 2-haloacid dehalogenase: F6B93_17825.
trans-1,3-Dichloropropene => trans-3-Chloro-2-propene-1-ol. trans-1,3-Dichloropropene + H2O <=> trans-3-Chloro-2-propene-1-ol + Hydrochloric acid (R05367, EC 3.8.1.5). Catalysed by haloalkane dehalogenase: F6B93_08815, F6B93_11210, F6B93_14305, F6B93_21510.
trans-3-Chloro-2-propene-1-ol => trans-3-Chloroallyl aldehyde. trans-3-Chloro-2-propene-1-ol + NAD+ <=> trans-3-Chloroallyl aldehyde + NADH + H+ (R05233, EC 1.1.1.1). Catalysed by S-(hydroxymethyl)glutathione dehydrogenase / alcohol dehydrogenase: F6B93_19935; alcohol dehydrogenase, propanol-preferring: F6B93_11355.
trans-3-Chloroallyl aldehyde => trans-3-Chloroacrylic acid. trans-3-Chloroallyl aldehyde + H2O <=> trans-3-Chloroacrylic acid + 2 H+ (R05237, EC 1.2.1.3). Catalysed by aldehyde dehydrogenase (NAD+): F6B93_01355, F6B93_01810, F6B93_02445, F6B93_15945, F6B93_16980, F6B93_19900.
cis-1,3-Dichloropropene => cis-3-Chloro-2-propene-1-ol. cis-1,3-Dichloropropene + H2O <=> cis-3-Chloro-2-propene-1-ol + Hydrochloric acid (R05368, EC 3.8.1.5). Catalysed by haloalkane dehalogenase: F6B93_08815, F6B93_11210, F6B93_14305, F6B93_21510.
cis-3-Chloro-2-propene-1-ol => cis-3-Chloroallyl aldehyde. cis-3-Chloro-2-propene-1-ol + NAD+ <=> cis-3-Chloroallyl aldehyde + NADH + H+ (R05234, EC 1.1.1.1). Catalysed by S-(hydroxymethyl)glutathione dehydrogenase / alcohol dehydrogenase: F6B93_19935; alcohol dehydrogenase, propanol-preferring: F6B93_11355.
cis-3-Chloroallyl aldehyde => cis-3-Chloroacrylic acid. cis-3-Chloroallyl aldehyde + H2O <=> cis-3-Chloroacrylic acid + 2 H+ (R05238, EC 1.2.1.3). Catalysed by aldehyde dehydrogenase (NAD+): F6B93_01355, F6B93_01810, F6B93_02445, F6B93_15945, F6B93_16980, F6B93_19900.
